# Cell wall organisation > lignin > monolignol biosynthesis > caffeic acid O-methyltransferase (COMT)

Organism: Lotus japonicus
Source: MapMan bin assignment (MapMan store resource 543)

Genes assigned to this bin (1):
- lotjagi1g1v0299800

Identifier: 21.6.1.7
Parent bin: Cell wall organisation > lignin > monolignol biosynthesis
